Clusters of the STRING functional association network
Organism: Blautia producta ATCC 27340 = DSM 2950

Mixed, incl. ABC-type polyamine transporter activity, and Phosphonate and phosphinate metabolism: Rny_1, GCA_000373885_02349, PotA_1, C3R19_15565, C3R19_15560, phnW, phnX, potA_2, PotB_1, PotD_1, C3R19_08085, C3R19_08080, YpdB_5, C3R19_11410, C3R19_11415, C3R19_11420, C3R19_11425, PotD_2, YdcV, potB, potA, GCA_000373885_03861, C3R19_13760, C3R19_13755, C3R19_13750, GCA_000373885_04371, C3R19_05040, C3R19_05045, C3R19_05050, C3R19_05055, C3R19_05060, C3R19_05065, C3R19_05070, MdlC
Mixed, incl. ABC-type polyamine transporter activity, and Bacterial extracellular solute-binding protein: potA_2, PotB_1, PotD_1, C3R19_08085, C3R19_08080, YpdB_5, C3R19_11410, C3R19_11415, C3R19_11420, C3R19_11425, PotD_2, YdcV, potB, potA, GCA_000373885_04371, C3R19_05040, C3R19_05045, C3R19_05050, C3R19_05055, C3R19_05060, C3R19_05065, C3R19_05070
Mixed, incl. ABC-type polyamine transporter activity, and VWA-like domain (DUF2201): potA_2, PotB_1, PotD_1, C3R19_08085, C3R19_08080, YpdB_5, C3R19_11410, C3R19_11415, C3R19_11420, C3R19_11425, PotD_2, YdcV, potB, potA
Mixed, incl. VWA-like domain (DUF2201), and Protein of unknown function (DUF3887): C3R19_08085, C3R19_08080, YpdB_5, C3R19_11410, C3R19_11415, C3R19_11420, C3R19_11425
Mixed, incl. ABC-type polyamine transporter activity, and Bacterial extracellular solute-binding protein: potA_2, PotB_1, PotD_1, PotD_2, YdcV, potB, potA
Mixed, incl. ABC-type polyamine transporter activity, and Glycerophosphoryl diester phosphodiesterase family: C3R19_05040, C3R19_05045, C3R19_05050, C3R19_05055, C3R19_05060, C3R19_05070
Mixed, incl. Phosphonate and phosphinate metabolism, and Iron ion homeostasis: Rny_1, GCA_000373885_02349, PotA_1, C3R19_15565, C3R19_15560, phnW, phnX, GCA_000373885_03861, C3R19_13760, C3R19_13755, C3R19_13750, MdlC
Phosphonate and phosphinate metabolism, and ATP-binding cassette (ABC) transporter complex, substrate-binding subunit-containing: PotA_1, C3R19_15565, C3R19_15560, phnW, phnX, MdlC
Mixed, incl. Glycosyl hydrolases family 43, and Vacuole: AguA, HypBA1_1, C3R19_00920, C3R19_00925, C3R19_25000, C3R19_06625, C3R19_05720, C3R19_12940, C3R19_14105, AbfA, C3R19_17970, GCA_000373885_02160, UidA_1, C3R19_01980, AxeA1_1, HypBA1_4, GCA_000373885_03543, GCA_000373885_03544, GCA_000373885_03548, C3R19_23155, GCA_000373885_04144, AdaA_8, GCA_000373885_04300, GCA_000373885_04301, MprA_3, YxlF_12, GCA_000373885_04304, WalK_3, C3R19_25460, HypBA1_3, C3R19_02320, XynB_1, GCA_000373885_04773, XynB_2, Abf2_4, YicI_4, C3R19_07790
Mixed, incl. Glycosyl hydrolases family 43, and Vacuole: AguA, HypBA1_1, C3R19_00920, C3R19_00925, C3R19_25000, C3R19_06625, C3R19_05720, C3R19_12940, C3R19_14105, AbfA, C3R19_17970, GCA_000373885_02160, UidA_1, C3R19_01980, AxeA1_1, HypBA1_4, GCA_000373885_03543, GCA_000373885_03544, GCA_000373885_03548, C3R19_23155, GCA_000373885_04144, C3R19_25460, HypBA1_3, C3R19_02320, XynB_1, GCA_000373885_04773, XynB_2, Abf2_4, YicI_4, C3R19_07790
Mixed, incl. Vacuole, and alpha-L-arabinofuranosidase activity: AguA, HypBA1_1, C3R19_00920, C3R19_00925, C3R19_06625, C3R19_05720, C3R19_12940, C3R19_14105, AbfA, GCA_000373885_02160, UidA_1, AxeA1_1, HypBA1_4, GCA_000373885_03543, GCA_000373885_03544, GCA_000373885_03548, C3R19_23155, GCA_000373885_04144, C3R19_25460, HypBA1_3, C3R19_02320, GCA_000373885_04773, Abf2_4
Mixed, incl. alpha-L-arabinofuranosidase activity, and Beta-L-arabinofuranosidase, GH127: AguA, HypBA1_1, C3R19_00920, C3R19_00925, C3R19_12940, AbfA, GCA_000373885_02160, UidA_1, HypBA1_4, GCA_000373885_03548, GCA_000373885_04144, C3R19_25460, HypBA1_3, C3R19_02320, Abf2_4
Glycosyl hydrolases family 43, and Beta-L-arabinofuranosidase, GH127: HypBA1_1, C3R19_00920, C3R19_00925, GCA_000373885_02160, C3R19_25460, HypBA1_3
DNA damage sensor activity, and DNA repair complex: recQ, YhaO, GCA_000373885_02831, recX, recA, radA, GCA_000373885_03946, polA, sbcD, SbcC
alpha-L-arabinofuranosidase activity, and Parallel beta-helix repeats: C3R19_12940, AbfA, UidA_1, C3R19_02320, Abf2_4
Mixed, incl. DNA polymerase A domain, and AAA domain: recQ, GCA_000373885_03946, polA, sbcD, SbcC
Alpha-L-rhamnosidase N-terminal domain, and Alpha-L-fucosidase: C3R19_06625, C3R19_05720, C3R19_14105, AxeA1_1, C3R19_23155, GCA_000373885_04773
Xylan 1,4-beta-xylosidase activity, and Glycosyl hydrolases family 39: C3R19_25000, C3R19_17970, C3R19_01980, XynB_1, XynB_2
Mixed, incl. Sulfuric ester hydrolase activity, and ABC-2 family transporter protein: AdaA_8, GCA_000373885_04300, GCA_000373885_04301, MprA_3, YxlF_12, GCA_000373885_04304, WalK_3
Mixed, incl. Pentose and glucuronate interconversions, and NADPH regeneration: zwf, Gnd, Pgl_3, ProA_1, GCA_000373885_00169, GCA_000373885_00170, GCA_000373885_00171, SugB_3, LacF_8, GCA_000373885_00174, DgaE, GCA_000373885_00177, CcpA_2, C3R19_00855, LacB, Gno, kduI, C3R19_00910, Ugl_1, Pgl_1, C3R19_12380, UxaA_1, UxaA_2, uxaC, UxaA_3, UxaB, MtlK, uxuA, YgbN_1, Pgl_2, KduD_2, C3R19_14860, GCA_000373885_04700, KdgK_2, KdgK_3, Eda
Mixed, incl. Uronic acid metabolic process, and NADPH regeneration: zwf, Gnd, Pgl_3, Pgl_1, C3R19_12380, UxaA_1, UxaA_2, uxaC, UxaA_3, UxaB, MtlK, uxuA, YgbN_1, Pgl_2, KduD_2, C3R19_14860, KdgK_2, KdgK_3, Eda
Mixed, incl. Uronic acid metabolic process, and Hexitol metabolic process: C3R19_12380, UxaA_1, UxaA_2, uxaC, UxaA_3, UxaB, MtlK, uxuA, KduD_2, C3R19_14860, KdgK_2, KdgK_3, Eda
Mixed, incl. Galacturonate metabolic process, and Mandelate racemase / muconate lactonizing enzyme, C-terminal domain: C3R19_12380, UxaA_1, UxaA_2, UxaA_3, UxaB, KduD_2, C3R19_14860
NADPH regeneration: zwf, Gnd, Pgl_3, Pgl_1, Pgl_2
Mixed, incl. Glycosyl Hydrolase Family 88, and Endoribonuclease L-PSP: ProA_1, GCA_000373885_00169, GCA_000373885_00170, GCA_000373885_00171, SugB_3, LacF_8, GCA_000373885_00174, DgaE, GCA_000373885_00177, CcpA_2, C3R19_00855, LacB, Gno, kduI, C3R19_00910, Ugl_1, GCA_000373885_04700
Lactose metabolic process, and KR domain: GCA_000373885_00177, CcpA_2, C3R19_00855, LacB, Gno
Endoribonuclease L-PSP, and Aldolase/RraA: ProA_1, GCA_000373885_00169, GCA_000373885_00170, GCA_000373885_00171, DgaE
Pentose and glucuronate interconversions, and L-fucose isomerase, C-terminal domain: xylB, XylB_5, C3R19_13175, AraB_2, UlaF, araB, Crp, GCA_000373885_00874, YjmB_12, XylB_4, GCA_000373885_00878, BacC_1, NagC_4, FucU, RhaB_2, fucI, xylB-2, C3R19_14465, C3R19_14470, rhaM, rhaB, rhaA, rhaD, Rpe_1, araD, C3R19_17810, xylB_1, C3R19_26515, C3R19_18950, araA
Pentose and glucuronate interconversions, and L-fucose isomerase, C-terminal domain: xylB, XylB_5, C3R19_13175, AraB_2, UlaF, araB, FucU, RhaB_2, fucI, xylB-2, C3R19_14465, C3R19_14470, rhaM, rhaB, rhaA, rhaD, Rpe_1, araD, C3R19_17810, xylB_1, C3R19_26515, C3R19_18950, araA
Pentose and glucuronate interconversions: xylB, XylB_5, C3R19_13175, AraB_2, UlaF, araB, xylB-2, C3R19_14465, C3R19_14470, Rpe_1, araD, C3R19_17810, xylB_1, C3R19_26515, C3R19_18950, araA
Pentose catabolic process, and Xylose metabolism: xylB, AraB_2, UlaF, araB, Rpe_1, araD, xylB_1, araA
D-lyxose isomerase: XylB_5, C3R19_13175, C3R19_17810, C3R19_26515, C3R19_18950
Rhamnose metabolic process: RhaB_2, rhaM, rhaB, rhaA, rhaD
Mixed, incl. Helix_turn_helix, cAMP Regulatory protein, and Winged helix-turn-helix DNA-binding: Crp, GCA_000373885_00874, YjmB_12, XylB_4, GCA_000373885_00878, BacC_1, NagC_4
DNA replication, and Topoisomerase: PolC_4, SsbA_1, PolC_3, polC, dnaA, DnaN, C3R19_16310, recF, gyrB, gyrA, C3R19_16330, holB, dnaX, DnaE, dnaG, topB, C3R19_18875, DnaC_2, SsbA_2
Galactose metabolism, and Starch and sucrose metabolism: ScrK, AgaA, C3R19_00930, Bga_1, BgaP, Xyl3A, BgaB, TvaI, glgX, Apy, BglY, CbgA, C3R19_20725, RafA_4, GlgP, BglB_1, BgaA_1, RafA_1, EbgA_2, TvaII, glgB, GalK_2, glgC, glgD, Mro, Ams, BglX_1, C3R19_12670, BgaA_3, glgB-2, glgA, malQ, MalL_1, galE, MelA_1, melA_2, GalK_1, C3R19_17555, RafA_2, galK, galT, BglX_2, C3R19_16020, LacZ_3, C3R19_13290, C3R19_17600, BfrA_2, Glf, BglB_4, MalL_3, malQ-2, BfrA_3
Starch and sucrose metabolism: ScrK, Xyl3A, TvaI, glgX, Apy, C3R19_20725, GlgP, BglB_1, TvaII, glgB, glgC, glgD, Ams, BglX_1, C3R19_12670, glgB-2, glgA, malQ, MalL_1, C3R19_17555, BglX_2, C3R19_16020, C3R19_17600, BfrA_2, BglB_4, MalL_3, malQ-2, BfrA_3
Starch and sucrose metabolism: TvaI, glgX, C3R19_20725, GlgP, TvaII, glgB, glgC, glgD, glgB-2, glgA, malQ, MalL_1, MalL_3, malQ-2
Glycogen metabolic process: GlgP, glgB, glgC, glgD, glgA
DNA replication: PolC_4, PolC_3, polC, DnaN, holB, dnaX, DnaE, dnaG, C3R19_18875, DnaC_2, SsbA_2
